Organism: Brassica rapa
Source: MapMan bin assignment (PLAZA 5.0)

Genes assigned to this bin (2):
- BraA07t28528Z
- BraA03t13524Z

MapMan bin: Protein homeostasis > ubiquitin-proteasome system > N-degron pathways > Arg/N-degron pathway > Arg/N-recognin activities > type-II-residues E3 ubiquitin ligase (PRT1)
Identifier: 19.2.1.2.2.2
Parent bin: Protein homeostasis > ubiquitin-proteasome system > N-degron pathways > Arg/N-degron pathway > Arg/N-recognin activities
